Organism: Fontibacillus panacisegetis. Proteins placed by automatic annotation (unreviewed entries).

Member: glycine hydroxymethyltransferase (EC 2.1.2.1). Genes: glyA (SAMN04488542_11978, A0A1G7PR09), glyA (FHR92_002169, A0A7W3ST62)
  (6R)-5,10-methylene-5,6,7,8-tetrahydrofolate + glycine + H2O = (6S)-5,6,7,8-tetrahydrofolate + L-serine [RHEA:15481]
Member: formate--tetrahydrofolate ligase (EC 6.3.4.3). Genes: fhs (SAMN04488542_11291, A0A1G7LY54), fhs (FHR92_000767, A0A7W3SQG0)
  (6S)-5,6,7,8-tetrahydrofolate + formate + ATP = (6R)-10-formyltetrahydrofolate + ADP + phosphate [RHEA:20221]
Member: methylenetetrahydrofolate dehydrogenase (NADP(+)) (EC 1.5.1.5); methenyltetrahydrofolate cyclohydrolase (EC 3.5.4.9). Genes: folD (FHR92_004907, A0A7W3SYD6)
  (6R)-5,10-methylene-5,6,7,8-tetrahydrofolate + NADP(+) = (6R)-5,10-methenyltetrahydrofolate + NADPH [RHEA:22812]
  (6R)-5,10-methenyltetrahydrofolate + H2O = (6R)-10-formyltetrahydrofolate + H(+) [RHEA:23700]
Member: methenyltetrahydrofolate cyclohydrolase (EC 3.5.4.9); methylenetetrahydrofolate dehydrogenase (NADP(+)) (EC 1.5.1.5). Genes: folD (SAMN04488542_12530, A0A1G7R8K5)
  (6R)-5,10-methenyltetrahydrofolate + H2O = (6R)-10-formyltetrahydrofolate + H(+) [RHEA:23700]
  (6R)-5,10-methylene-5,6,7,8-tetrahydrofolate + NADP(+) = (6R)-5,10-methenyltetrahydrofolate + NADPH [RHEA:22812]
Other members. Genes: SAMN04488542_105150 (A0A1G7I449), FHR92_003477 (A0A7W3SVJ7)

Pathway: tetrahydrofolate interconversion (one-carbon metabolism) in Fontibacillus panacisegetis.
